Pathway: Arginine biosynthesis - Nitrospira tepida
KEGG pathway nti00220
Organism: Nitrospira tepida (Prokaryotes > Bacteria > Nitrospirota > Nitrospira)
Genes are placed on KEGG's reference pathway by orthology. The organism may not use every step.
Class: Metabolism > Amino acid metabolism

Ornithine-ammonia cycle (module M00978, complete in this genome):
(1) Ammonia => L-Glutamine. ATP + L-Glutamate + Ammonia <=> ADP + Orthophosphate + L-Glutamine (R00253, EC 6.3.1.2). Catalysed by glutamine synthetase: DNFV4_01709.
(2) L-Glutamine => Carbamoyl phosphate. 2 ATP + L-Glutamine + HCO3- + H2O <=> 2 ADP + Orthophosphate + L-Glutamate + Carbamoyl phosphate (R00575, EC 6.3.5.5). Catalysed by carbamoyl-phosphate synthase large subunit: DNFV4_02939; carbamoyl-phosphate synthase small subunit: DNFV4_02942.
(3) Carbamoyl phosphate => L-Citrulline. Carbamoyl phosphate + L-Ornithine <=> Orthophosphate + L-Citrulline (R01398, EC 2.1.3.3). Catalysed by ornithine carbamoyltransferase: DNFV4_00776.
(4) L-Citrulline => N-(L-Arginino)succinate. ATP + L-Citrulline + L-Aspartate <=> AMP + Diphosphate + N-(L-Arginino)succinate (R01954, EC 6.3.4.5). Catalysed by argininosuccinate synthase: DNFV4_00775.
(5) N-(L-Arginino)succinate => L-Arginine. N-(L-Arginino)succinate <=> Fumarate + L-Arginine (R01086, EC 4.3.2.1). Catalysed by argininosuccinate lyase: DNFV4_00774.
(6) L-Arginine => CO2 + Ammonia. L-Arginine + 2 H2O <=> L-Ornithine + CO2 + 2 Ammonia (R13308, EC 3.5.3.27). Catalysed by arginine dihydrolase: DNFV4_00826.

Ornithine biosynthesis, glutamate => ornithine (module M00028, complete in this genome):
(1) L-Glutamate => N-Acetyl-L-glutamate. Acetyl-CoA + L-Glutamate <=> CoA + N-Acetyl-L-glutamate (R00259, EC 2.3.1.1). Catalysed by glutamate N-acetyltransferase / amino-acid N-acetyltransferase: DNFV4_02655.
(2) N-Acetyl-L-glutamate => N-Acetyl-L-glutamate 5-phosphate. ATP + N-Acetyl-L-glutamate <=> ADP + N-Acetyl-L-glutamate 5-phosphate (R02649, EC 2.7.2.8). Catalysed by acetylglutamate kinase: DNFV4_00446.
(3) N-Acetyl-L-glutamate 5-phosphate => N-Acetyl-L-glutamate 5-semialdehyde. N-Acetyl-L-glutamate 5-semialdehyde + Orthophosphate + NADP+ <=> N-Acetyl-L-glutamate 5-phosphate + NADPH + H+ (R03443, EC 1.2.1.38). Catalysed by N-acetyl-gamma-glutamyl-phosphate reductase: DNFV4_02656.
(4) N-Acetyl-L-glutamate 5-semialdehyde => N-Acetylornithine. N-Acetylornithine + 2-Oxoglutarate <=> N-Acetyl-L-glutamate 5-semialdehyde + L-Glutamate (R02283, EC 2.6.1.11). Catalysed by acetylornithine/N-succinyldiaminopimelate aminotransferase: DNFV4_00777.
(5) N-Acetylornithine <=> L-Ornithine. N-Acetylornithine + L-Glutamate <=> L-Ornithine + N-Acetyl-L-glutamate (R02282, EC 2.3.1.35). Catalysed by glutamate N-acetyltransferase / amino-acid N-acetyltransferase: DNFV4_02655.

Further reactions:
- L-Glutamate <=> Ammonia. L-Glutamate + NAD+ + H2O <=> 2-Oxoglutarate + Ammonia + NADH + H+ (R00243, EC 1.4.1.3). Catalysed by glutamate dehydrogenase (NAD(P)+): DNFV4_00656.
- L-Glutamate <=> Ammonia. L-Glutamate + NADP+ + H2O <=> 2-Oxoglutarate + Ammonia + NADPH + H+ (R00248, EC 1.4.1.3). Catalysed by glutamate dehydrogenase (NAD(P)+): DNFV4_00656.
- L-Glutamine => Ammonia. L-Glutamine + H2O <=> L-Glutamate + Ammonia (R00256, EC 3.5.1.2, 6.3.5.5). Catalysed by carbamoyl-phosphate synthase large subunit: DNFV4_02939; carbamoyl-phosphate synthase small subunit: DNFV4_02942; phosphoribosylformylglycinamidine synthase subunit PurQ / glutaminase: DNFV4_01739.
- 2-Oxoglutarate => L-Glutamate. L-Aspartate + 2-Oxoglutarate <=> Oxaloacetate + L-Glutamate (R00355, EC 2.6.1.1). Catalysed by aspartate aminotransferase: DNFV4_02917.

Modules complete in this genome:
- Ornithine biosynthesis, glutamate => ornithine (M00028)
- Arginine biosynthesis, ornithine => arginine (M00844)
- Ornithine-ammonia cycle (M00978)
